Fatty acid oxidation in Christensenella massiliensis Marseille P2438
Subsystem of AGORA2 Christensenella massiliensis Marseille P2438, a genome-scale metabolic model of Christensenella massiliensis Marseille P2438, version 2.01. It holds 8 reactions and 4 genes.

reaction | equation | compartment | EC | gene rule | PMID
acetyl-CoA C-acyltransferase (butanoyl-CoA) (r) | Acetyl-CoA + Butanoyl-CoA ⇌ 3-Oxohexanoyl-CoA + CoA | cytosol | 2.3.1.16 | BN6468_RS01315 or BN6468_RS01315 | -
acetyl-CoA C-acyltransferase (hexanoyl-CoA) (r) | Acetyl-CoA + Hexanoyl-CoA (n-C6:0CoA) ⇌ 3-Oxooctanoyl-CoA + CoA | cytosol | 2.3.1.16 | BN6468_RS01315 | -
acetyl-CoA C-acyltransferase (octanoyl-CoA) (r) | Acetyl-CoA + Octanoyl-CoA (n-C8:0CoA) ⇌ 3-Oxodecanoyl-CoA + CoA | cytosol | 2.3.1.16 | BN6468_RS01315 | -
acetyl-CoA C-acyltransferase (decanoyl-CoA) (r) | Acetyl-CoA + Decanoyl-CoA (n-C10:0CoA) ⇌ 3-Oxododecanoyl-CoA + CoA | cytosol | 2.3.1.16 | BN6468_RS01315 | -
acetyl-CoA C-acyltransferase (dodecanoyl-CoA) (r) | Acetyl-CoA + Dodecanoyl-CoA (n-C12:0CoA) ⇌ 3-Oxotetradecanoyl-CoA + CoA | cytosol | 2.3.1.16 | BN6468_RS01315 | -
acetyl-CoA C-acyltransferase (tetradecanoyl-CoA) (r) | Acetyl-CoA + Tetradecanoyl-CoA (n-C14:0CoA) ⇌ 3-oxopalmitoyl-CoA(4-) + CoA | cytosol | 2.3.1.16 | BN6468_RS01315 | -
Acetyl Coenzyme A Acp Transacylase | acyl carrier protein + Acetyl-CoA ⇌ Acetyl-ACP + CoA | cytosol | 2.3.1.38 | BN6468_RS01885 and BN6468_RS01865 | -
Malonyl Coenzyme A-Acp Transacylase | acyl carrier protein + Malonyl-CoA ⇌ CoA + Malonyl-[acyl-carrier protein] | cytosol | 2.3.1.85 | BN6468_RS01875 | -

Genes: BN6468_RS01315, BN6468_RS01885, BN6468_RS01865, BN6468_RS01875